A KEGG organism pathway
Organism: Candidatus Blochmannia ocreatus (nom. nud.) (Prokaryotes > Bacteria > Enterobacteria > Blochmanniella)
Genes are placed on KEGG's reference pathway by orthology. The organism may not use every step.

## Reaction sequence 1
1) Phosphoenolpyruvate + D-Erythrose 4-phosphate => 2-Dehydro-3-deoxy-D-arabino-heptonate 7-phosphate. Phosphoenolpyruvate + D-Erythrose 4-phosphate + H2O <=> 2-Dehydro-3-deoxy-D-arabino-heptonate 7-phosphate + Orthophosphate (R01826, EC 2.5.1.54). Catalysed by 3-deoxy-7-phosphoheptulonate synthase: M9405_00800.
2) 2-Dehydro-3-deoxy-D-arabino-heptonate 7-phosphate => 3-Dehydroquinate. 2-Dehydro-3-deoxy-D-arabino-heptonate 7-phosphate <=> 3-Dehydroquinate + Orthophosphate (R03083, EC 4.2.3.4). Catalysed by 3-dehydroquinate synthase: aroB (M9405_02790).
3) 3-Dehydroquinate <=> 3-Dehydroshikimate. 3-Dehydroquinate <=> 3-Dehydroshikimate + H2O (R03084, EC 4.2.1.10). Catalysed by 3-dehydroquinate dehydratase II: aroQ (M9405_01360).
4) 3-Dehydroshikimate <=> Shikimate. Shikimate + NADP+ <=> 3-Dehydroshikimate + NADPH + H+ (R02413, EC 1.1.1.25). Catalysed by shikimate dehydrogenase: aroE (M9405_01025).
5) Shikimate => Shikimate 3-phosphate. ATP + Shikimate <=> ADP + Shikimate 3-phosphate (R02412, EC 2.7.1.71). Catalysed by shikimate kinase: aroK (M9405_02795).
6) Shikimate 3-phosphate <=> 5-O-(1-Carboxyvinyl)-3-phosphoshikimate. Phosphoenolpyruvate + Shikimate 3-phosphate <=> Orthophosphate + 5-O-(1-Carboxyvinyl)-3-phosphoshikimate (R03460, EC 2.5.1.19). Catalysed by 3-phosphoshikimate 1-carboxyvinyltransferase: aroA (M9405_01835).
7) 5-O-(1-Carboxyvinyl)-3-phosphoshikimate => Chorismate. 5-O-(1-Carboxyvinyl)-3-phosphoshikimate <=> Chorismate + Orthophosphate (R01714, EC 4.2.3.5). Catalysed by chorismate synthase: aroC (M9405_02430).

## Reaction sequence 2
1) Chorismate => Anthranilate. Chorismate + Ammonia <=> Anthranilate + Pyruvate + H2O (R00985, EC 4.1.3.27). Catalysed by anthranilate synthase component I: M9405_02050; anthranilate synthase component II: M9405_02055. Alternatively: Chorismate + L-Glutamine <=> Anthranilate + Pyruvate + L-Glutamate (R00986, EC 4.1.3.27). Catalysed by anthranilate synthase component I: M9405_02050; anthranilate synthase component II: M9405_02055.
2) Anthranilate <=> N-(5-Phospho-D-ribosyl)anthranilate. N-(5-Phospho-D-ribosyl)anthranilate + Diphosphate <=> Anthranilate + 5-Phospho-alpha-D-ribose 1-diphosphate (R01073, EC 2.4.2.18). Catalysed by anthranilate phosphoribosyltransferase: trpD (M9405_02060).
3) N-(5-Phospho-D-ribosyl)anthranilate <=> 1-(2-Carboxyphenylamino)-1-deoxy-D-ribulose 5-phosphate (R03509, EC 5.3.1.24). Catalysed by indole-3-glycerol phosphate synthase / phosphoribosylanthranilate isomerase: trpCF (M9405_02065).
4) 1-(2-Carboxyphenylamino)-1-deoxy-D-ribulose 5-phosphate <=> Indoleglycerol phosphate. 1-(2-Carboxyphenylamino)-1-deoxy-D-ribulose 5-phosphate <=> Indoleglycerol phosphate + CO2 + H2O (R03508, EC 4.1.1.48). Catalysed by indole-3-glycerol phosphate synthase / phosphoribosylanthranilate isomerase: trpCF.
5) Indoleglycerol phosphate <=> L-Tryptophan. L-Serine + Indoleglycerol phosphate <=> L-Tryptophan + D-Glyceraldehyde 3-phosphate + H2O (R02722, EC 4.2.1.20). Catalysed by tryptophan synthase alpha chain: trpA (M9405_02075); tryptophan synthase beta chain: trpB (M9405_02070).

## Reaction sequence 3
1) Chorismate <=> Prephenate (R01715, EC 5.4.99.5). Catalysed by chorismate mutase / prephenate dehydratase: M9405_00810; chorismate mutase / prephenate dehydrogenase: tyrA (M9405_00805).
2) Prephenate => Phenylpyruvate. Prephenate <=> Phenylpyruvate + H2O + CO2 (R01373, EC 4.2.1.51). Catalysed by chorismate mutase / prephenate dehydratase: M9405_00810.
3) Phenylpyruvate <=> L-Phenylalanine. L-Phenylalanine + 2-Oxoglutarate <=> Phenylpyruvate + L-Glutamate (R00694, EC 2.6.1.1, 2.6.1.9). Catalysed by aspartate aminotransferase: M9405_02030; histidinol-phosphate aminotransferase: hisC (M9405_02245).

## Reaction sequence 4
1) Chorismate <=> Prephenate. Reaction R01715 (M9405_00810, tyrA), as in step 1 of reaction sequence 3.
2) Prephenate <=> 3-(4-Hydroxyphenyl)pyruvate. Prephenate + NAD+ <=> 3-(4-Hydroxyphenyl)pyruvate + CO2 + NADH + H+ (R01728, EC 1.3.1.12). Catalysed by chorismate mutase / prephenate dehydrogenase: tyrA.
3) 3-(4-Hydroxyphenyl)pyruvate <=> L-Tyrosine. L-Tyrosine + 2-Oxoglutarate <=> 3-(4-Hydroxyphenyl)pyruvate + L-Glutamate (R00734, EC 2.6.1.1, 2.6.1.9). Catalysed by aspartate aminotransferase: M9405_02030; histidinol-phosphate aminotransferase: hisC.

## Further reactions
* L-Arogenate => L-Phenylalanine. L-Arogenate <=> L-Phenylalanine + H2O + CO2 (R00691, EC 4.2.1.51). Catalysed by chorismate mutase / prephenate dehydratase: M9405_00810.
* Indoleglycerol phosphate <=> Indole. Indoleglycerol phosphate <=> Indole + D-Glyceraldehyde 3-phosphate (R02340, EC 4.2.1.20). Catalysed by tryptophan synthase alpha chain: trpA; tryptophan synthase beta chain: trpB.
* Indole => L-Tryptophan. L-Serine + Indole <=> L-Tryptophan + H2O (R00674, EC 4.2.1.20). Catalysed by tryptophan synthase alpha chain: trpA; tryptophan synthase beta chain: trpB.

The pathway described above: Phenylalanine, tyrosine and tryptophan biosynthesis - Candidatus Blochmannia ocreatus (nom. nud.)
KEGG pathway bocr00400
Class: Metabolism > Amino acid metabolism

## Modules complete in this genome
* Shikimate pathway, phosphoenolpyruvate + erythrose-4P => chorismate (M00022)
* Tryptophan biosynthesis, chorismate => tryptophan (M00023)
